XMP biosynthesis via salvage pathway in Vreelandella andesensis

Class: Purine metabolism. Proteins placed by automatic annotation (unreviewed entries).

Sub-pathway: XMP from xanthine
Step 1 of 1: xanthine phosphoribosyltransferase (EC 2.4.2.22); hypoxanthine phosphoribosyltransferase (EC 2.4.2.8). Genes: gpt (ELY33_04175, A0A433KTA1)
  XMP + diphosphate = xanthine + 5-phospho-alpha-D-ribose 1-diphosphate [RHEA:10800]
  GMP + diphosphate = guanine + 5-phospho-alpha-D-ribose 1-diphosphate [RHEA:25424]
  IMP + diphosphate = hypoxanthine + 5-phospho-alpha-D-ribose 1-diphosphate [RHEA:17973]
